# Multi-process regulation > UPR (Unfolded Protein Response) signalling > IRE1-bZIP60 pathway > regulatory mediator (SVB)

Organism: Marchantia polymorpha
Source: MapMan bin assignment (PLAZA 5.0)

Genes assigned to this bin (4):
Mapoly0010s0193 Mapoly0029s0149 Mapoly0088s0016 Mapoly0116s0005

Identifier: 27.11.1.3
Parent bin: Multi-process regulation > UPR (Unfolded Protein Response) signalling > IRE1-bZIP60 pathway
